Glycolysis in Pseudomonas jessenii

Class: Carbohydrate degradation. Proteins placed by automatic annotation (unreviewed entries).

Sub-pathway: D-glyceraldehyde 3-phosphate and glycerone phosphate from D-glucose
Step 2 of 4: glucose-6-phosphate isomerase (EC 5.3.1.9). Genes: pgi (SAMN04490187_0035, A0A231FWX0), pgi (FHG55_10705, A0A5C4KZZ9)
  alpha-D-glucose 6-phosphate = beta-D-fructose 6-phosphate [RHEA:11816]
Step 4 of 4: fructose-bisphosphate aldolase (EC 4.1.2.13). Genes: SAMN04490187_0516 (A0A231GBF0), fba (FHG55_20110, A0A5C4KV55)
  beta-D-fructose 1,6-bisphosphate = D-glyceraldehyde 3-phosphate + dihydroxyacetone phosphate [RHEA:14729]

Sub-pathway: D-glyceraldehyde 3-phosphate from glycerone phosphate
Step 1 of 1: triose-phosphate isomerase (EC 5.3.1.1). Genes: tpiA (SAMN04490187_1694, A0A231GIB8), tpiA (FHG55_23535, A0A5C4KTM4)
  D-glyceraldehyde 3-phosphate = dihydroxyacetone phosphate [RHEA:18585]

Sub-pathway: pyruvate from D-glyceraldehyde 3-phosphate
Step 2 of 5: phosphoglycerate kinase (EC 2.7.2.3). Genes: pgk (SAMN04490187_0520, A0A231GB22), pgk (FHG55_20095, A0A5C4KV60)
  (2R)-3-phosphoglycerate + ATP = (2R)-3-phospho-glyceroyl phosphate + ADP [RHEA:14801]
Step 3 of 5: phosphoglycerate mutase (2,3-diphosphoglycerate-dependent) (EC 5.4.2.11); phosphoglycerate mutase (2,3-diphosphoglycerate-independent) (EC 5.4.2.12). Genes: gpmI (SAMN04490187_1258, A0A231G6D1), gpmI (FHG55_01945, A0A5C4L3M4)
  (2R)-2-phosphoglycerate = (2R)-3-phosphoglycerate [RHEA:15901]
Step 4 of 5: phosphopyruvate hydratase (EC 4.2.1.11). Genes: eno (SAMN04490187_2117, A0A231GJF1), eno (FHG55_22045, A0A5C4KW07)
  (2R)-2-phosphoglycerate = phosphoenolpyruvate + H2O [RHEA:10164]
Step 5 of 5: pyruvate kinase (EC 2.7.1.40). Genes: SAMN04490187_5933 (A0A231GLQ6), SAMN04490187_2597 (A0A231GMY5), pyk (FHG55_07235, A0A5C4L0H6), pyk (FHG55_09820, A0A5C4L204)
  pyruvate + ATP = phosphoenolpyruvate + ADP + H(+) [RHEA:18157]
